Coenzyme metabolism > chlorophyll metabolism > chlorophyll biosynthesis > magnesium-chelatase complex > component CHLH
Cenchrus purpureus, MapMan bin assignment (PLAZA 5.0)

Identifier: 7.13.1.1.2
Parent bin: Coenzyme metabolism > chlorophyll metabolism > chlorophyll biosynthesis > magnesium-chelatase complex

Genes assigned to this bin (2):
- GWHGAORA021655
- GWHGAORA062849
